A KEGG organism pathway
Organism: Sorghum bicolor (sorghum) (Eukaryotes > Plants > Monocots > Grass family)
Projected from a reference pathway through KEGG orthologs, so not all of it need apply to this organism.

Reactions:
* L-Cysteate => Taurine. L-Cysteate <=> Taurine + CO2 (R01682, EC 4.1.1.15). Catalysed by glutamate decarboxylase: 110437016, 8063364, 8065836, 8073378, 8085236.
* Taurine => 5-L-Glutamyl-taurine. (5-L-Glutamyl)-peptide + Taurine <=> Peptide + 5-L-Glutamyl-taurine (R01687, EC 2.3.2.2). Catalysed by gamma-glutamyltranspeptidase / glutathione hydrolase / leukotriene-C4 hydrolase: 8057464, 8060795.
* 3-Sulfino-L-alanine => Hypotaurine. 3-Sulfino-L-alanine <=> Hypotaurine + CO2 (R02466, EC 4.1.1.15). Catalysed by glutamate decarboxylase: 110437016, 8063364, 8065836, 8073378, 8085236.
* Hypotaurine => Taurine. Hypotaurine + NADPH + H+ + Oxygen <=> Taurine + NADP+ + H2O (R12959, EC 1.8.1.-). Catalysed by dimethylaniline monooxygenase (N-oxide forming) / hypotaurine monooxygenase: 110432380, 8057671, 8061539, 8067729, 8074161, 8081189.

The pathway described above: Taurine and hypotaurine metabolism - Sorghum bicolor (sorghum)
KEGG pathway sbi00430
Class: Metabolism > Metabolism of other amino acids
